Target: A6I0B9
Organism: Rattus norvegicus (translated from human by orthology)
Evidence: text mining, prediction, high-throughput screens or automatic expansion of pathway diagrams; not curated as such by hand
Identifier: A6I0B9

Text-mined or predicted regulation:
1. Transcription factors without a cited paper, each regulates transcription of A6I0B9: Gata2 [ENCODE-proximal]